Pathway: Cysteine and methionine metabolism - Capnocytophaga ochracea
KEGG pathway coc00270
Organism: Capnocytophaga ochracea (Prokaryotes > Bacteria > Bacteroidota > Capnocytophaga)
The steps and any description are KEGG's general ones. This genome's genes are matched to them by orthology.
Only part of this genome's gene assignments is listed here.
Class: Metabolism > Amino acid metabolism

Cysteine and methionine are sulfur-containing amino acids. Cysteine is synthesized from serine through different pathways in different organism groups. In bacteria and plants, cysteine is converted from serine (via acetylserine) by transfer of hydrogen sulfide. In animals, methionine-derived homocysteine is used as sulfur source and its condensation product with serine (cystathionine) is converted to cysteine. Cysteine is metabolized to pyruvate in multiple routes. Methionine is an essential amino acid, which animals cannot synthesize. In bacteria and plants, methionine is synthesized from aspartate. S-Adenosylmethionine (SAM), synthesized from methionine and ATP, is a methyl group donor in many important transfer reactions including DNA methylation for regulation of gene expression. SAM may also be used to regenerate methionine in the methionine salvage pathway.

Cysteine biosynthesis, serine => cysteine (module M00021, complete in this genome)
1) L-Serine <=> O-Acetyl-L-serine. L-Serine + Acetyl-CoA <=> O-Acetyl-L-serine + CoA (R00586, EC 2.3.1.30). Catalysed by serine O-acetyltransferase: Coch_1821.
2) O-Acetyl-L-serine + Hydrogen sulfide => L-Cysteine. O-Acetyl-L-serine + Hydrogen sulfide <=> L-Cysteine + Acetate (R00897, EC 2.5.1.47). Catalysed by cysteine synthase: Coch_1822.

Methionine biosynthesis, aspartate => homoserine => methionine (module M00017, partly present)
1) L-Aspartate => 4-Phospho-L-aspartate. ATP + L-Aspartate <=> ADP + 4-Phospho-L-aspartate (R00480, EC 2.7.2.4). Catalysed by aspartate kinase: Coch_0283; bifunctional aspartokinase / homoserine dehydrogenase 1: Coch_0411.
2) 4-Phospho-L-aspartate => L-Aspartate 4-semialdehyde. L-Aspartate 4-semialdehyde + Orthophosphate + NADP+ <=> 4-Phospho-L-aspartate + NADPH + H+ (R02291, EC 1.2.1.11). Catalysed by aspartate-semialdehyde dehydrogenase: Coch_1863.
3) L-Aspartate 4-semialdehyde <=> L-Homoserine. L-Homoserine + NAD+ <=> L-Aspartate 4-semialdehyde + NADH + H+ (R01773, EC 1.1.1.3). Catalysed by bifunctional aspartokinase / homoserine dehydrogenase 1: Coch_0411. Alternatively: L-Homoserine + NADP+ <=> L-Aspartate 4-semialdehyde + NADPH + H+ (R01775, EC 1.1.1.3). Catalysed by bifunctional aspartokinase / homoserine dehydrogenase 1: Coch_0411.
4) L-Homoserine <=> O-Succinyl-L-homoserine. Succinyl-CoA + L-Homoserine <=> CoA + O-Succinyl-L-homoserine (R01777, EC 2.3.1.46). Catalysed by homoserine O-acetyltransferase/O-succinyltransferase: Coch_0409.
5) O-Succinyl-L-homoserine => L-Cystathionine. Reaction R03260.
6) From the product of step 3: L-Homoserine => O-Phospho-L-homoserine. Reaction R01771.
7) O-Phospho-L-homoserine => L-Cystathionine. Reaction R13363.
8) L-Cystathionine => L-Homocysteine. L-Cystathionine + H2O <=> L-Homocysteine + Ammonia + Pyruvate (R01286, EC 4.4.1.13). Catalysed by cysteine-S-conjugate beta-lyase: Coch_0087.
9) L-Homocysteine => L-Methionine. 5-Methyltetrahydropteroyltri-L-glutamate + L-Homocysteine <=> Tetrahydropteroyltri-L-glutamate + L-Methionine (R04405, EC 2.1.1.14). Catalysed by 5-methyltetrahydropteroyltriglutamate--homocysteine methyltransferase: Coch_1731.

Cysteine biosynthesis, methionine => cysteine (module M00609, partly present)
1) L-Methionine => S-Adenosyl-L-methionine. Orthophosphate + Diphosphate + S-Adenosyl-L-methionine <=> ATP + L-Methionine + H2O (R00177, EC 2.5.1.6). Catalysed by S-adenosylmethionine synthetase: Coch_0271.
2) S-Adenosyl-L-methionine => S-Adenosyl-L-homocysteine. Reaction R10404.
3) S-Adenosyl-L-homocysteine => S-Ribosyl-L-homocysteine. S-Adenosyl-L-homocysteine + H2O <=> S-Ribosyl-L-homocysteine + Adenine (R00194, EC 3.2.2.9). Catalysed by adenosylhomocysteine nucleosidase: Coch_2188.
4) S-Ribosyl-L-homocysteine => L-Homocysteine. S-Ribosyl-L-homocysteine <=> (S)-4,5-Dihydroxypentane-2,3-dione + L-Homocysteine (R01291, EC 4.4.1.21). Catalysed by S-ribosylhomocysteine lyase: Coch_1216.
5) L-Homocysteine => L-Cystathionine. Reaction R10305.
6) L-Cystathionine <=> L-Cysteine. L-Cystathionine + H2O <=> L-Cysteine + Ammonia + 2-Oxobutanoate (R01001, EC 4.4.1.1). Catalysed by cystathionine gamma-lyase / homocysteine desulfhydrase: Coch_1685.

Methionine degradation (module M00035, partly present)
1) L-Methionine => S-Adenosyl-L-methionine. Reaction R00177 (Coch_0271), as in step 1 of module M00609.
2) S-Adenosyl-L-methionine => S-Adenosyl-L-homocysteine. S-Adenosyl-L-methionine + DNA cytosine <=> S-Adenosyl-L-homocysteine + 5-Methylcytosine in DNA (R04858, EC 2.1.1.37). Catalysed by DNA (cytosine-5)-methyltransferase 1: Coch_0883.
3) S-Adenosyl-L-homocysteine => L-Homocysteine. Reaction R00192.
4) L-Serine + L-Homocysteine => L-Cystathionine. L-Serine + L-Homocysteine <=> L-Cystathionine + H2O (R01290, EC 4.2.1.22). Catalysed by cystathionine beta-synthase: Coch_1829.

Further reactions
5'-Methylthioadenosine => 5-Methylthio-D-ribose. 5'-Methylthioadenosine + H2O <=> Adenine + 5-Methylthio-D-ribose (R01401, EC 3.2.2.9). Catalysed by adenosylhomocysteine nucleosidase: Coch_2188.
L-Homoserine => O-Acetyl-L-homoserine. Acetyl-CoA + L-Homoserine <=> CoA + O-Acetyl-L-homoserine (R01776, EC 2.3.1.31). Catalysed by homoserine O-acetyltransferase/O-succinyltransferase: Coch_0409.
2-Oxobutanoate <=> (S)-2-Aminobutanoate. (S)-2-Aminobutanoate + 2-Oxoglutarate <=> 2-Oxobutanoate + L-Glutamate (R10991, EC 2.6.1.42). Catalysed by branched-chain amino acid aminotransferase: Coch_1601.
L-Cysteine <=> Pyruvate. L-Cysteine + H2O <=> Hydrogen sulfide + Pyruvate + Ammonia (R00782, EC 4.4.1.1, 4.4.1.13). Catalysed by cysteine-S-conjugate beta-lyase: Coch_0087; cystathionine gamma-lyase / homocysteine desulfhydrase: Coch_1685.
L-Cystine => Thiocysteine. L-Cystine + H2O <=> Pyruvate + Ammonia + Thiocysteine (R02408, EC 4.4.1.1, 4.4.1.13). Catalysed by cysteine-S-conjugate beta-lyase: Coch_0087; cystathionine gamma-lyase / homocysteine desulfhydrase: Coch_1685.
L-Serine => Dehydroalanine. L-Serine <=> Dehydroalanine + H2O (R00590, EC 4.3.1.17). Catalysed by L-serine dehydratase: Coch_2109.
O-Phospho-L-serine <=> 3-Phosphonooxypyruvate. O-Phospho-L-serine + 2-Oxoglutarate <=> 3-Phosphonooxypyruvate + L-Glutamate (R04173, EC 2.6.1.52). Catalysed by phosphoserine aminotransferase: Coch_1962.
O-Phospho-L-serine => L-Cysteine. O-Phospho-L-serine + Hydrogen sulfide <=> L-Cysteine + Orthophosphate (R07274, EC 2.5.1.47). Catalysed by cysteine synthase: Coch_1822.
(2R)-3-Sulfolactate <=> 3-Sulfopyruvate. (2R)-3-Sulfolactate + NAD+ <=> 3-Sulfopyruvate + NADH + H+ (R07136, EC 1.1.1.37). Catalysed by malate dehydrogenase: Coch_1689.

Modules complete in this genome
Cysteine biosynthesis, serine => cysteine (M00021)
